RNA degradation - Empedobacter haloabium
KEGG pathway ehb03018
Organism: Empedobacter haloabium (Prokaryotes > Bacteria > Betaproteobacteria > unclassified Telluria group)
The steps and any description are KEGG's general ones. This genome's genes are matched to them by orthology.
Class: Genetic Information Processing > Folding, sorting and degradation

The correct processing, quality control and turnover of cellular RNA molecules are critical to many aspects in the expression of genetic information. In eukaryotes, two major pathways of mRNA decay exist and both pathways are initiated by poly(A) shortening of the mRNA. In the 5' to 3' pathway, this is followed by decapping which then permits the 5' to 3' exonucleolytic degradation of transcripts. In the 3' to 5' pathway, the exosome, a large multisubunit complex, plays a key role. The exosome exists in archaeal cells, too. In bacteria, endoribonuclease E, a key enzyme involved in RNA decay and processing, organizes a protein complex called degradosome. RNase E or R interacts with the phosphate-dependent exoribonuclease polynucleotide phosphorylase, DEAD-box helicases, and additional factors in the RNA-degrading complex.

Genes
- E7V67_002580: RNA pyrophosphohydrolase [K08311; EC 3.6.1.-]
- E7V67_020745: Rne/Rng family ribonuclease [K08300; EC 3.1.26.12]
- eno (E7V67_020000): phosphopyruvate hydratase [K01689; EC 4.2.1.11]
- pnp (E7V67_018435): polyribonucleotide nucleotidyltransferase [K00962; EC 2.7.7.8]
- E7V67_008205: DEAD/DEAH box helicase [K11927; EC 5.6.2.7]
- E7V67_012395: DEAD/DEAH box helicase [K11927; EC 5.6.2.7]
- E7V67_017825: DEAD/DEAH box helicase [K11927; EC 5.6.2.7]
- E7V67_022155: DEAD/DEAH box helicase [K11927; EC 5.6.2.7]
- rnr (E7V67_009500): ribonuclease R [K12573; EC 3.1.13.1]
- E7V67_023480: DEAD/DEAH box helicase [K05592; EC 5.6.2.7]
- recQ (E7V67_001075): DNA helicase RecQ [K03654; EC 5.6.2.4]
- E7V67_019750: ATP-dependent DNA helicase RecQ [K03654; EC 5.6.2.4]
- E7V67_023205: RecQ family ATP-dependent DNA helicase [K03654; EC 5.6.2.4]
- rho (E7V67_002045): transcription termination factor Rho [K03628]
- dnaK (E7V67_001190): molecular chaperone DnaK [K04043]
- groL (E7V67_021425): chaperonin GroEL [K04077; EC 5.6.1.7]
- hfq (E7V67_018900): RNA chaperone Hfq [K03666]
- ppk1 (E7V67_009185): polyphosphate kinase 1 [K00937; EC 2.7.4.1]
- pcnB (E7V67_001400): polynucleotide adenylyltransferase PcnB [K00970; EC 2.7.7.19]
